Pyridoxine 5'-phosphate biosynthesis in Desulfonauticus submarinus

Class: Cofactor biosynthesis. Proteins placed by automatic annotation (unreviewed entries).

Sub-pathway: pyridoxine 5'-phosphate from D-erythrose 4-phosphate
Step 5 of 5: pyridoxine 5'-phosphate synthase (EC 2.6.99.2). Genes: pdxJ (SAMN04488516_10330, A0A1H0CFF4)
  3-amino-2-oxopropyl phosphate + 1-deoxy-D-xylulose 5-phosphate = pyridoxine 5'-phosphate + phosphate + 2 H2O + H(+) [RHEA:15265]
